Pathway: Other glycan degradation - Acetobacter oryzoeni
KEGG pathway aoy00511
Organism: Acetobacter oryzoeni (Prokaryotes > Bacteria > Alphaproteobacteria > Acetobacter)
Derived from the reference map by orthology, which does not show that the pathway is active here.
Class: Metabolism > Glycan biosynthesis and metabolism

[Genes]
  EOV40_002155: family 20 glycosylhydrolase [K12373; EC 3.2.1.52]
